Organism: Paraburkholderia caffeinitolerans. Proteins placed by automatic annotation (unreviewed entries).

Sub-pathway: XMP from IMP
Step 1 of 1: IMP dehydrogenase (EC 1.1.1.205). Genes: guaB (LMG28688_02830, A0A6J5FXZ6)
  IMP + NAD(+) + H2O = XMP + NADH + H(+) [RHEA:11708]

Pathway: XMP biosynthesis via de novo pathway (purine metabolism) in Paraburkholderia caffeinitolerans.
